Organism: Proteus mirabilis HI4320. Proteins placed by automatic annotation (unreviewed entries).

Sub-pathway: (4-hydroxyphenyl)pyruvate from prephenate (NAD(+) route)
Step 1 of 1: prephenate dehydrogenase (EC 1.3.1.12); chorismate mutase (EC 5.4.99.5). Genes: tyrA (PMI0388, B4EUW9)
  prephenate + NAD(+) = 3-(4-hydroxyphenyl)pyruvate + CO2 + NADH [RHEA:13869]
  chorismate = prephenate [RHEA:13897]

Pathway: L-tyrosine biosynthesis (amino-acid biosynthesis) in Proteus mirabilis HI4320.
